D-glycero-D-manno-heptose 7-phosphate biosynthesis in Colwellia chukchiensis

Class: Carbohydrate biosynthesis. Proteins placed by automatic annotation (unreviewed entries).

Sub-pathway: D-glycero-alpha-D-manno-heptose 7-phosphate and D-glycero-beta-D-manno-heptose 7-phosphate from sedoheptulose 7-phosphate
Step 1 of 1: D-sedoheptulose-7-phosphate isomerase (EC 5.3.1.28). Genes: gmhA (SAMN05216262_10785, A0A1H7NB06)
  2 D-sedoheptulose 7-phosphate = D-glycero-alpha-D-manno-heptose 7-phosphate + D-glycero-beta-D-manno-heptose 7-phosphate [RHEA:27489]
